A KEGG organism pathway
Organism: Endozoicomonas montiporae (Prokaryotes > Bacteria > other Gammaproteobacteria > Endozoicomonas)
The steps and any description are KEGG's general ones. This genome's genes are matched to them by orthology.

Reactions:
Lactosylceramide => Glucosylceramide. Lactosylceramide + H2O <=> Glucosylceramide + D-Galactose (R03355, EC 3.2.1.23). Catalysed by beta-galactosidase: lacZ (EZMO1_4645).

Name of this pathway: Sphingolipid metabolism - Endozoicomonas montiporae
KEGG pathway emp00600
Class: Metabolism > Lipid metabolism
